Glycerol degradation via glycerol kinase pathway in Micromonospora palomenae

Class: Polyol metabolism. Proteins placed by automatic annotation (unreviewed entries).

Sub-pathway: sn-glycerol 3-phosphate from glycerol
Step 1 of 1: glycerol kinase (EC 2.7.1.30). Genes: glpK (FHX75_14347, A0A561VK61), glpK (FHX75_14350, A0A561VK79)
  glycerol + ATP = sn-glycerol 3-phosphate + ADP + H(+) [RHEA:21644]
